Pathway: Degradation of flavonoids - Brevundimonas intermedia
KEGG pathway bir00946
Organism: Brevundimonas intermedia (Prokaryotes > Bacteria > Alphaproteobacteria > Brevundimonas)
Derived from the reference map by orthology, which does not show that the pathway is active here.
Only part of this genome's gene assignments is listed here.
Class: Metabolism > Biosynthesis of other secondary metabolites

Flavonoids are polyphenolic compounds with the C6-C3-C6 skeleton structure. Natural flavonoids, including their O-glycoside and C-glycoside forms, are synthesized as plant secondary metabolites and thus ubiquitously found in foods of plant origin. Because of the potential health benefits of dietary flavonoids, there has been much interest in characterizing the involvement of gut microbiome and identifying key metabolites and their interactions. For example, equol metabolized from soy products is known to have estrogenic activity.

## Reactions
  Daidzin => Daidzein. Daidzin + H2O <=> Daidzein + beta-D-Glucose (R13051, EC 3.2.1.21). Catalysed by beta-glucosidase: ACETKC_03880, ACETKC_08235.
  Genistin => Genistein. Genistin + H2O <=> Genistein + beta-D-Glucose (R13052, EC 3.2.1.21). Catalysed by beta-glucosidase: ACETKC_03880, ACETKC_08235.
  Isoquercitrin => Quercetin. Isoquercitrin + H2O <=> Quercetin + beta-D-Glucose (R13065, EC 3.2.1.21). Catalysed by beta-glucosidase: ACETKC_03880, ACETKC_08235.
  Naringenin 7-O-beta-D-glucoside => Naringenin. Naringenin 7-O-beta-D-glucoside + H2O <=> Naringenin + beta-D-Glucose (R13081, EC 3.2.1.21). Catalysed by beta-glucosidase: ACETKC_03880, ACETKC_08235.
